Pathway: Protein export - Metamycoplasma faucium
KEGG pathway mfau03060
Organism: Metamycoplasma faucium (Prokaryotes > Bacteria > Mycoplasmatota > Metamycoplasma)
Derived from the reference map by orthology, which does not show that the pathway is active here.
Only part of this genome's gene assignments is listed here.
Class: Genetic Information Processing > Folding, sorting and degradation

## Genes
ffs (LQ356_01145): signal recognition particle 4.5S RNA [K01983]
secA (LQ356_03245): preprotein translocase subunit SecA [K03070; EC 7.4.2.8]
secE (LQ356_03210): preprotein translocase subunit SecE [K03073]
secG (LQ356_02660): preprotein translocase subunit SecG [K03075]
secY (LQ356_02155): preprotein translocase subunit SecY [K03076]
ffh (LQ356_02715): signal recognition particle subunit SRP54 [K03106; EC 3.6.5.4]
ftsY (LQ356_00470): fused signal recognition particle receptor [K03110]
